# Phagosome - Haliotis rubra (blacklip abalone)
KEGG pathway hrj04145
Organism: Haliotis rubra (blacklip abalone) (Eukaryotes > Animals > other Protostomes > Mollusks)
Genes are placed on KEGG's reference pathway by orthology. The organism may not use every step.
Class: Cellular Processes > Transport and catabolism

Interactions and regulation (reference wiring, genes placed by orthology)
  The complex of 124254701 [EEA1] + 124288531 [RAB5B] group (124288531 [RAB5B], 124288539 [RAB5B], 124288504 [RAB5C], 124258264 [RAB5C]) binds 124255409 [PIK3C3].
  The complex of 124286151 [DYNC1H] group (124286151 [DYNC1H], 124277407 [DYNC2H], 124273854 [DYNC1I], 124286000 [DYNC1LI]) + 124252922 [RAB7A] binds the complex of 124276687 [TUBA] group (124276687 [TUBA], 124276689 [TUBA], 124276690 [TUBA], 124276693 [TUBA], 124276694 [TUBA], 124276889 [TUBA], 124276914 [TUBA], 124252988 [TUBA], 124252990 [TUBA], 124252991 [TUBA], 124252993 [TUBA], 124252994 [TUBA], 124252995 [TUBA], 124252999 [TUBA], 124253000 [TUBA], 124253001 [TUBA], 124253017 [TUBA], 124253019 [TUBA], 124253637 [TUBA], 124289373 [TUBA], 124289376 [TUBA], 124255499 [TUBA], 124255500 [TUBA], 124267771 [TUBA], 124267772 [TUBA], 124256961 [TUBA], 124281210 [TUBA], 124281501 [TUBA], 124257361 [TUBA], 124257599 [TUBA], 124281658 [TUBA]) + 124253955 [TUBB] group (124253955 [TUBB], 124256324 [TUBB], 124292303 [TUBB], 124292314 [TUBB], 124281632 [TUBB], 124259306 [TUBB], 124259307 [TUBB], 124270761 [TUBB], 124270762 [TUBB], 124259418 [TUBB], 124259420 [TUBB], 124284347 [TUBB], 124284487 [TUBB], 124284516 [TUBB], 124284517 [TUBB], 124284518 [TUBB], 124284520 [TUBB], 124284521 [TUBB], 124284525 [TUBB], 124284669 [TUBB], 124285126 [TUBB], 124262241 [TUBB]).
  124276687 [TUBA] group binds 124253955 [TUBB] group.

Genes
  124276359: syntaxin-7-like isoform X1 [K13813]
  124263687: actin-1-like [K05692]
  124288066: actin-5-like [K05692]
  124256736: actin-like [K05692]
  124256740: actin, cytoplasmic-like [K05692]
  124256747: actin-2-like [K05692]
  124256760: actin-1-like [K05692]
  124257019: actin, cytoplasmic-like [K05692]
  124257028: actin, cytoplasmic isoform X1 [K05692]
  124257034: actin, cytoplasmic-like [K05692]
  124257035: actin, cytoplasmic-like [K05692]
  124257038: actin, cytoplasmic-like [K05692]
  124257039: actin, cytoplasmic-like [K05692]
  124258073: actin-3-like [K05692]
  124258086: actin-3, muscle-specific-like [K05692]
  124258387: actin, adductor muscle [K05692]
  124259810: actin-2-like [K05692]
  124260530: actin-like [K05692]
  124260537: actin, cytoplasmic-like [K05692]
  124260538: actin, cytoplasmic-like [K05692]
  124260541: actin-4-like [K05692]
  124284465: actin-1-like [K05692]
  124253501: LOW QUALITY PROTEIN: syntaxin-18-like [K08492]
  124275828: vesicle-trafficking protein SEC22b-B-like isoform X1 [K08517]
  124288531: ras-related protein Rab-5B-like [K07888]
  124288539: ras-related protein RABF1-like [K07888]
  124288504: ras-related protein Rab-5C-like [K07889]
  124258264: uncharacterized protein LOC124258264 [K07889]
  124254701: LOW QUALITY PROTEIN: early endosome antigen 1-like [K12478]
  124255409: LOW QUALITY PROTEIN: phosphatidylinositol 3-kinase catalytic subunit type 3-like [K00914; EC 2.7.1.137]
  124263791: hepatocyte growth factor-regulated tyrosine kinase substrate-like isoform X1 [K12182]
  124253500: LOW QUALITY PROTEIN: V-type proton ATPase catalytic subunit A-like [K02145; EC 7.1.2.2]
  124253502: LOW QUALITY PROTEIN: V-type proton ATPase catalytic subunit A-like [K02145; EC 7.1.2.2]
  124264240: V-type proton ATPase subunit B [K02147]
  124267678: V-type proton ATPase subunit C-like [K02148]
  124275757: V-type proton ATPase subunit D-like [K02149]
  124273899: V-type proton ATPase subunit E 1-like [K02150]
  124282904: V-type proton ATPase subunit F-like [K02151]
  124253290: V-type proton ATPase subunit G-like [K02152]
  124278524: V-type proton ATPase subunit e 1-like [K02153]
  124263884: LOW QUALITY PROTEIN: V-type proton ATPase 116 kDa subunit a-like [K02154]
  124262719: V-type proton ATPase 116 kDa subunit a1-like isoform X1 [K02154]
  124285986: V-type proton ATPase subunit d 1-like [K02146]
  124257346: V-type proton ATPase subunit H-like isoform X1 [K02144]
  124289489: V-type proton ATPase 16 kDa proteolipid subunit-like [K02155]
  124275282: V-type proton ATPase 21 kDa proteolipid subunit-like [K03661]
  124270189: V-type proton ATPase subunit S1-like [K03662]
  124252922: ras-related protein Rab-7a [K07897; EC 3.6.5.2]
  124286151: LOW QUALITY PROTEIN: cytoplasmic dynein 1 heavy chain 1-like [K10413]
  124277407: LOW QUALITY PROTEIN: cytoplasmic dynein 2 heavy chain 1-like [K10414]
  124273854: cytoplasmic dynein 1 intermediate chain 2-like isoform X1 [K10415]
  124286000: LOW QUALITY PROTEIN: cytoplasmic dynein 1 light intermediate chain 2-like [K10416]
  124276687: tubulin alpha-1 chain-like isoform X1 [K07374]
  124276689: tubulin alpha-1A chain-like [K07374]
  124276690: tubulin alpha-1A chain-like [K07374]
  124276693: tubulin alpha-1 chain-like [K07374]
  124276694: tubulin alpha-1 chain-like [K07374]
  124276889: tubulin alpha-1A chain-like [K07374]
  124276914: tubulin alpha-1 chain-like [K07374]
  124252988: tubulin alpha-1A chain-like [K07374]
  124252990: tubulin alpha-1A chain-like [K07374]
  124252991: tubulin alpha-1A chain-like [K07374]
  124252993: tubulin alpha-1A chain-like [K07374]
  124252994: tubulin alpha-1A chain-like [K07374]
  124252995: tubulin alpha-1A chain-like [K07374]
  124252999: tubulin alpha-1A chain-like [K07374]
  124253000: tubulin alpha-1A chain-like [K07374]
  124253001: tubulin alpha-1A chain-like [K07374]
  124253017: tubulin alpha-1A chain-like [K07374]
  124253019: tubulin alpha-1A chain-like [K07374]
  124253637: tubulin alpha-2/alpha-4 chain [K07374]
  124289373: tubulin alpha chain-like [K07374]
  124289376: tubulin alpha-1C chain-like [K07374]
  124255499: tubulin alpha-1A chain-like [K07374]
  124255500: tubulin alpha-1A chain-like [K07374]
  124267771: tubulin alpha-1A chain-like [K07374]
  124267772: tubulin alpha-1A chain [K07374]
  124256961: tubulin alpha-8 chain-like isoform X1 [K07374]
  124281210: tubulin alpha-3 chain-like [K07374]
  124281501: tubulin alpha-1 chain-like [K07374]
  124257361: tubulin alpha chain-like [K07374]
  124257599: tubulin alpha-1A chain-like [K07374]
  124281658: tubulin alpha chain, testis-specific-like [K07374]
  124253955: tubulin beta-4B chain-like [K07375]
  124256324: tubulin beta chain-like [K07375]
  124292303: tubulin beta chain-like [K07375]
  124292314: tubulin beta-4B chain-like [K07375]
  124281632: tubulin beta chain-like [K07375]
  124259306: tubulin beta chain-like [K07375]
  124259307: tubulin beta chain-like [K07375]
  124270761: tubulin beta-4B chain-like [K07375]
  124270762: tubulin beta chain [K07375]
  124259418: tubulin beta chain-like [K07375]
  124259420: LOW QUALITY PROTEIN: tubulin beta-4 chain-like [K07375]
  124284347: tubulin beta chain-like [K07375]
  124284487: tubulin beta-4B chain-like [K07375]
  124284516: tubulin beta chain-like [K07375]
  124284517: tubulin beta chain-like [K07375]
  124284518: tubulin beta chain [K07375]
  124284520: tubulin beta chain-like [K07375]
  124284521: tubulin beta chain-like [K07375]
  124284525: tubulin beta chain-like [K07375]
  124284669: LOW QUALITY PROTEIN: tubulin beta chain-like [K07375]
  124285126: tubulin beta chain-like [K07375]
  124262241: tubulin beta chain-like [K07375]
  124278886: cell wall protein IFF6-like isoform X1 [K06528]
  124253975: LOW QUALITY PROTEIN: 1-phosphatidylinositol 3-phosphate 5-kinase-like [K00921; EC 2.7.1.150]
  124280960: uncharacterized protein LOC124280960 isoform X1 [K10089]
  124271410: cation-dependent mannose-6-phosphate receptor-like [K10089]
  124274270: cation-dependent mannose-6-phosphate receptor-like isoform X1 [K10089]
  124274442: cation-dependent mannose-6-phosphate receptor-like [K10089]
  124275153: cation-dependent mannose-6-phosphate receptor-like [K10089]
  124275692: nitric oxide synthase, brain-like [K13240; EC 1.14.13.39]
  124278491: LOW QUALITY PROTEIN: nitric oxide synthase, brain-like [K13240; EC 1.14.13.39]
  124254027: nitric oxide synthase, inducible-like [K13240; EC 1.14.13.39]
  124254028: nitric oxide synthase, inducible-like [K13240; EC 1.14.13.39]
  124253595: chorion peroxidase-like [K10789; EC 1.11.2.2]
  124256926: myeloperoxidase-like [K10789; EC 1.11.2.2]
  124262128: peroxidasin homolog pxn-1-like [K10789; EC 1.11.2.2]
  124278386: cathepsin L2-like [K01365; EC 3.4.22.15]
  124278408: procathepsin L-like [K01365; EC 3.4.22.15]
  124278410: procathepsin L-like [K01365; EC 3.4.22.15]
  124278411: procathepsin L-like [K01365; EC 3.4.22.15]
  124278413: procathepsin L-like [K01365; EC 3.4.22.15]
  124278414: procathepsin L-like [K01365; EC 3.4.22.15]
  124282889: procathepsin L-like [K01365; EC 3.4.22.15]
  124271224: cathepsin L-like [K01365; EC 3.4.22.15]
  124260152: procathepsin L-like isoform X1 [K01365; EC 3.4.22.15]
  124284302: procathepsin L-like [K01365; EC 3.4.22.15]
  124274759: procathepsin L-like [K01365; EC 3.4.22.15]
  124281983: protein transport protein Sec61 subunit alpha [K10956]
  124273956: protein transport protein Sec61 subunit beta-like [K09481]
  124288688: LOW QUALITY PROTEIN: calreticulin-like [K08057]
  124252655: calnexin-like isoform X1 [K08054]
  124272694: uncharacterized protein LOC124272694 [K10067]
  124266544: integrin beta-1-like [K05719]
  124282398: cartilage oligomeric matrix protein-like [K04659]
  124289089: LOW QUALITY PROTEIN: toll-like receptor 4 [K10159]
  124269430: toll-like receptor 8 [K10159]
  124269469: slit homolog 2 protein-like [K10159]
  124269852: toll-like receptor 4 [K10159]
  124286645: slit homolog 2 protein-like isoform X1 [K10159]
  124287134: toll-like receptor 4 [K10169]
  124261203: toll-like receptor 4 [K10169]
  124261221: LOW QUALITY PROTEIN: toll-like receptor 4 [K10169]
  124261232: toll-like receptor 4 [K10169]
  124261358: toll-like receptor 4 [K10169]
  124287212: toll-like receptor 4 [K10160]
  124252808: toll-like receptor 4 [K10160]
  124277510: toll-like receptor 4 [K10160]
  124277520: toll-like receptor 4 [K10160]
  124253891: toll-like receptor 4 [K10160]
  124266916: toll-like receptor 4 [K10160]
  124269410: toll-like receptor 2 [K10160]
  124269429: toll-like receptor 4 [K10160]
  124273048: uncharacterized protein LOC124273048 [K10160]
  124274128: toll-like receptor 4 [K10160]
  124286564: toll-like receptor 4 [K10160]
  124287665: macrophage mannose receptor 1-like [K06560]
  124253889: uncharacterized protein LOC124253889 [K06560]
  124283088: uncharacterized protein LOC124283088 [K06560]
  124283149: uncharacterized protein LOC124283149 [K06560]
  124283599: uncharacterized protein LOC124283599 [K06560]
  124272405: macrophage mannose receptor 1-like [K06560]
  124286683: uncharacterized protein LOC124286683 [K06560]
  124276557: C-type lectin lectoxin-Thr1-like [K06563]
  124278039: perlucin-like protein [K06563]
  124267124: C-type lectin BfL-2-like [K06563]
  124267128: C-type lectin BfL-2-like [K06563]
  124267631: perlucin-like protein [K06563]
  124267824: uncharacterized protein LOC124267824 [K06563]
  124256338: uncharacterized protein LOC124256338 [K06563]
  124268577: type-2 ice-structuring protein-like [K06563]
  124282182: C-type lectin domain family 17, member A-like [K06563]
  124271366: uncharacterized protein LOC124271366 isoform X1 [K06563]
  124275149: brevican core protein-like isoform X1 [K06563]
  124291005: collagen alpha-2(XI) chain-like isoform X1 [K13884]
  124262905: scavenger receptor class B member 1-like isoform X1 [K13885]
  124253834: cytochrome b-245 light chain-like isoform X1 [K08009]
  124274844: LOW QUALITY PROTEIN: cytochrome b-245 heavy chain-like [K21421; EC 1.-.-.-]
  124289302: ras-related C3 botulinum toxin substrate 1 [K04392]
  124267323: ras-related C3 botulinum toxin substrate 2-like [K04392]
  124264193: neutrophil cytosol factor 2-like isoform X1 [K08010]
